Gut microbiome atlas model msp_0688: genome-scale metabolic model of unclassified Lachnospiraceae (metagenomic species pangenome msp_0688)
An automatically built model of a metagenomic species pangenome from the Human Gut Microbiome Atlas. It has no gene rules.

The model has 1513 reactions, 1474 metabolites and 0 genes. Metabolites by compartment: cytosol 1326, boundary 147, extracellularC 1.
The model file names no subsystems; reactions are grouped by the subsystem or pathway that their identifiers have in BiGG, VMH, KEGG or MetaCyc, so a group may be only a fragment of its pathway.

Subsystems (reactions, genes):
- Reactions with no subsystem: 406, 0
- Transport: 158, 0
- Exchange and demand reactions: 137, 0
- Purine metabolism: 65, 0
- Pyrimidine metabolism: 39, 0
- Fatty acid biosynthesis: 37, 0
- Cysteine and methionine metabolism: 32, 0
- Arginine and proline metabolism: 25, 0
- Galactose metabolism: 21, 0
- Glycolysis / Gluconeogenesis: 20, 0
- Porphyrin and chlorophyll metabolism: 20, 0
- Alanine, aspartate and glutamate metabolism: 19, 0
- Phenylalanine, tyrosine and tryptophan biosynthesis: 18, 0
- Terpenoid backbone biosynthesis: 18, 0
- Nicotinate and nicotinamide metabolism: 17, 0
- Glycine, serine and threonine metabolism: 17, 0
- Aminoacyl-tRNA biosynthesis: 17, 0
- Starch and sucrose metabolism: 16, 0
- One carbon pool by folate: 16, 0
- Pentose and glucuronate interconversions: 15, 0
- Pantothenate and CoA biosynthesis: 13, 0
- Lysine biosynthesis: 13, 0
- Pentose phosphate pathway: 13, 0
- Valine, leucine and isoleucine biosynthesis: 12, 0
- Glycerolipid metabolism: 12, 0
- Amino sugar and nucleotide sugar metabolism: 11, 0
- Pyruvate metabolism: 11, 0
- Thiamine metabolism: 11, 0
- Glycerophospholipid metabolism: 11, 0
- Histidine metabolism: 11, 0
- Drug metabolism - other enzymes: 11, 0
- Riboflavin metabolism: 10, 0
- Folate biosynthesis: 10, 0
- Glyoxylate and dicarboxylate metabolism: 10, 0
- Phenylalanine metabolism: 10, 0
- Fructose and mannose metabolism: 10, 0
- Peptidoglycan biosynthesis: 10, 0
- Propanoate metabolism: 8, 0
- Benzoate degradation: 8, 0
- Primary bile acid biosynthesis: 8, 0
- Streptomycin biosynthesis: 7, 0
- Citrate cycle (TCA cycle): 7, 0
- Sphingolipid metabolism: 7, 0
- Butanoate metabolism: 7, 0
- Selenocompound metabolism: 7, 0
- Vitamin B6 metabolism: 6, 0
- Fatty Acid Degradation: 6, 0
- Ubiquinone and other terpenoid-quinone biosynthesis: 6, 0
- alpha-Linolenic acid metabolism: 6, 0
- Glutathione metabolism: 5, 0
- Sulfur metabolism: 5, 0
- Methane metabolism: 5, 0
- Valine, leucine and isoleucine degradation: 5, 0
- Lipopolysaccharide biosynthesis: 5, 0
- Chloroalkane and chloroalkene degradation: 5, 0
- Nitrogen metabolism: 4, 0
- D-Glutamine and D-glutamate metabolism: 4, 0
- Tryptophan metabolism: 4, 0
- D-Alanine metabolism: 3, 0
- Lysine degradation: 3, 0
- beta-Alanine metabolism: 3, 0
- Carbon fixation in photosynthetic organisms: 3, 0
- Tyrosine metabolism: 3, 0
- Ascorbate and aldarate metabolism: 3, 0
- Lipoic acid metabolism: 3, 0
- phytyl diphosphate biosynthesis: 3, 0
- Taurine and hypotaurine metabolism: 2, 0
- Biotin metabolism: 2, 0
- Inositol phosphate metabolism: 2, 0
- Cyanoamino acid metabolism: 2, 0
- Phenylpropanoid biosynthesis: 2, 0
- Polyketide sugar unit biosynthesis: 2, 0
- Naphthalene degradation: 2, 0
- adenosylcobalamin biosynthesis II (aerobic): 2, 0
- pyruvate fermentation to acetate and lactate I: 1, 0
- superoxide radicals degradation: 1, 0
- glucose and glucose-1-phosphate degradation: 1, 0
- superpathway of chorismate metabolism: 1, 0
- S-methyl-5-thio-alpha-D-ribose 1-phosphate degradation II: 1, 0
- beta-alanine biosynthesis II: 1, 0
- Fatty acid elongation: 1, 0
- Toluene degradation: 1, 0
- succinoglycan biosynthesis: 1, 0
- sedoheptulose bisphosphate bypass: 1, 0
- Synthesis and degradation of ketone bodies: 1, 0
- L-lysine biosynthesis I: 1, 0
- C5-Branched dibasic acid metabolism: 1, 0
- superpathway of seleno-compound metabolism: 1, 0
- D-Arginine and D-ornithine metabolism: 1, 0
- lactose degradation II: 1, 0
- Caprolactam degradation: 1, 0
- Styrene degradation: 1, 0
- poly(ribitol phosphate) wall teichoic acid biosynthesis I (B. subtilis): 1, 0
- acetyl-CoA fermentation to butanoate II: 1, 0
- Xylene degradation: 1, 0
- Limonene and pinene degradation: 1, 0
- Biosynthesis of ansamycins: 1, 0
- Biosynthesis of vancomycin group antibiotics: 1, 0
- Metabolism of xenobiotics by cytochrome P450: 1, 0
- glycine betaine biosynthesis IV (from glycine): 1, 0
- oxalate degradation II: 1, 0
- long-chain fatty acid activation: 1, 0
- N-Glycan biosynthesis: 1, 0
- S-adenosyl-L-methionine cycle I: 1, 0
- Ether lipid metabolism: 1, 0
- Glycosphingolipid biosynthesis - ganglio series: 1, 0
- Penicillin and cephalosporin biosynthesis: 1, 0
- UREA CYCLE: 1, 0
- vancomycin resistance I: 1, 0
- Biosynthesis of unsaturated fatty acids: 1, 0
- superpathway of cytosolic glycolysis (plants), pyruvate dehydrogenase and TCA cycle: 1, 0
- superpathway of fatty acid biosynthesis II (plant): 1, 0
- superpathway of branched chain amino acid biosynthesis: 1, 0
- spermine and spermidine degradation I: 1, 0
- superpathway of phospholipid biosynthesis I (bacteria): 1, 0
- Flavone and flavonol biosynthesis: 1, 0
- sulfide oxidation III (persulfide dioxygenase): 1, 0
- ketogluconate metabolism: 1, 0
- ATP biosynthesis: 1, 0
- L-leucine degradation I: 1, 0

Biomass reaction Biomass_Bacteria: 54.613 H2O + 59.98 ATP + 0.001787 NAD + 4.5e-05 NADH + 0.000335 NADPH + 0.000112 NADP + 0.000168 CoA + 0.01128 NH3 + 0.000223 FAD + 0.000223 Pyridoxal phosphate + 0.000223 S-Adenosyl-L-methionine + 0.000279 Acetyl-CoA + 0.2557 L-Glutamate + 0.000223 Heme + 0.003008 Mn2+ + 0.5953 Glycine + 0.003008 Zn2+ + 0.4991 L-Alanine + 0.2091 GTP + 0.3334 L-Lysine + 0.2342 L-Aspartate + 0.000223 GSH + 0.00376 Sulfate + 0.2874 L-Arginine + 0.1298 CTP + 0.2557 L-Glutamine + 0.2097 L-Serine + 0.000223 TPP + 0.003008 Cu2+ + 0.1493 L-Methionine + 0.1401 UTP + 0.004512 Ca2+ + 0.05523 L-Tryptophan + 0.18 L-Phenylalanine + 0.134 L-Tyrosine + 3.1e-05 Malonyl-CoA + 9.8e-05 Succinyl-CoA + 0.08899 L-Cysteine + 0.000223 Tetrahydrofolate + 0.004512 Cl- + 0.4378 L-Leucine + 0.02481 dATP + 0.03327 Putrescine + 0.0921 L-Histidine + 0.000223 5-10-Methylenetetrahydrofolate + 0.2148 L-Proline + 0.2342 L-Asparagine + 0.003008 Co2+ + 0.4119 L-Valine + 0.2465 L-Threonine + 0.000223 10-Formyltetrahydrofolate + 0.000223 Chorismate + 0.000223 Riboflavin + 0.02561 dGTP + 0.007519 Mg + 0.006744 Spermidine + 0.2823 L-Isoleucine + 0.000223 5-Methyltetrahydrofolate + 0.02561 dCTP + 0.02481 TTP + 0.000223 Siroheme + 5.5e-05 Bactoprenyl diphosphate + 0.006767 Fe2+ + 0.006767 fe3 + 0.001345 two linked disacharide tripeptide murein units (uncrosslinked, middle of chain) + 0.000605 two disacharide linked murein units, tripeptide crosslinked tetrapeptide (A2pm->D-ala) (middle of chain) + 0.005381 two linked disacharide tetrapeptide murein units (uncrosslinked, middle of chain) + 0.005448 two disacharide linked murein units, tetrapeptide corsslinked tetrapeptide (A2pm->D-ala) (middle of chain) + 0.000673 three disacharide linked murein units (tetrapeptide crosslinked tetrapeptide (A2pm->D-ala) & tetrapeptide corsslinked tetrapeptide (A2pm->D-ala)) (middle of chain) => 59.81 ADP + 58.8062 Phosphate + 0.7498 PPi + 59.81 H+ + Biomass